Organism: Arabidopsis thaliana

Receptors in cell-cell communication lists:
MOT1 (Molybdate transporter 1): listed by PlantPhoneDB; from STRING

Ligand: AT5G19890